Organism: Niastella populi. Proteins placed by automatic annotation (unreviewed entries).

Member: ribonucleoside-diphosphate reductase (EC 1.17.4.1). Genes: A4R26_11935 (A0A1V9GBB4)
  a 2'-deoxyribonucleoside 5'-diphosphate + [thioredoxin]-disulfide + H2O = a ribonucleoside 5'-diphosphate + [thioredoxin]-dithiol [RHEA:23252]
Other members. Genes: A4R26_29330 (A0A1V9EZW2), A4R26_11930 (A0A1V9GB18)

Pathway: DNA replication (genetic information processing) in Niastella populi.
